Lipoprotein biosynthesis (diacylglyceryl transfer) in Vibrio sinensis

Class: Protein modification. Proteins placed by automatic annotation (unreviewed entries).

Member: phosphatidylglycerol--prolipoprotein diacylglyceryl transferase (EC 2.5.1.145). Genes: lgt (DZ860_12835, A0A3A6QRA7)
  L-cysteinyl-[prolipoprotein] + a 1,2-diacyl-sn-glycero-3-phospho-(1'-sn-glycerol) = an S-1,2-diacyl-sn-glyceryl-L-cysteinyl-[prolipoprotein] + sn-glycerol 1-phosphate + H(+) [RHEA:56712]
